# Ciclev10023840m.g targets

Organism: Citrus clementina
Source: PlantRegMap
Method: promoter scan with the factor's binding motif, no further support

Genes with the motif in their promoter (480):
Ciclev10000038m.g, Ciclev10000055m.g, Ciclev10000150m.g, Ciclev10000216m.g, Ciclev10000220m.g, Ciclev10000250m.g, Ciclev10000464m.g, Ciclev10000537m.g, Ciclev10000541m.g, Ciclev10000713m.g, Ciclev10000763m.g, Ciclev10000783m.g, Ciclev10000812m.g, Ciclev10000849m.g, Ciclev10000850m.g, Ciclev10000876m.g, Ciclev10000891m.g, Ciclev10001116m.g, Ciclev10001395m.g, Ciclev10001422m.g, Ciclev10001433m.g, Ciclev10001495m.g, Ciclev10001629m.g, Ciclev10001630m.g, Ciclev10001767m.g,
Ciclev10001773m.g, Ciclev10001853m.g, Ciclev10001956m.g, Ciclev10002125m.g, Ciclev10002415m.g, Ciclev10002432m.g, Ciclev10002613m.g, Ciclev10002634m.g, Ciclev10002733m.g, Ciclev10002853m.g, Ciclev10002854m.g, Ciclev10003057m.g, Ciclev10003075m.g, Ciclev10003095m.g, Ciclev10003148m.g, Ciclev10003203m.g, Ciclev10003211m.g, Ciclev10003297m.g, Ciclev10003331m.g, Ciclev10003339m.g, Ciclev10003449m.g, Ciclev10003561m.g, Ciclev10003690m.g, Ciclev10003707m.g, Ciclev10003785m.g,
Ciclev10003797m.g, Ciclev10003846m.g, Ciclev10003851m.g, Ciclev10003857m.g, Ciclev10003863m.g, Ciclev10003932m.g, Ciclev10003971m.g, Ciclev10004034m.g, Ciclev10004040m.g, Ciclev10004120m.g, Ciclev10004152m.g, Ciclev10004217m.g, Ciclev10004250m.g, Ciclev10004391m.g, Ciclev10004546m.g, Ciclev10004676m.g, Ciclev10004899m.g, Ciclev10004929m.g, Ciclev10004942m.g, Ciclev10005149m.g, Ciclev10005204m.g, Ciclev10005219m.g, Ciclev10005396m.g, Ciclev10005444m.g, Ciclev10005489m.g,
Ciclev10005494m.g, Ciclev10005501m.g, Ciclev10005543m.g, Ciclev10005678m.g, Ciclev10005686m.g, Ciclev10005745m.g, Ciclev10005867m.g, Ciclev10005879m.g, Ciclev10005941m.g, Ciclev10005943m.g, Ciclev10006137m.g, Ciclev10006145m.g, Ciclev10006257m.g, Ciclev10006278m.g, Ciclev10006325m.g, Ciclev10006349m.g, Ciclev10006416m.g, Ciclev10006445m.g, Ciclev10006485m.g, Ciclev10006486m.g, Ciclev10006510m.g, Ciclev10006535m.g, Ciclev10006598m.g, Ciclev10006618m.g, Ciclev10006630m.g,
Ciclev10006642m.g, Ciclev10006648m.g, Ciclev10006688m.g, Ciclev10006738m.g, Ciclev10007009m.g, Ciclev10007024m.g, Ciclev10007069m.g, Ciclev10007130m.g, Ciclev10007208m.g, Ciclev10007340m.g, Ciclev10007465m.g, Ciclev10007637m.g, Ciclev10007651m.g, Ciclev10007810m.g, Ciclev10007818m.g, Ciclev10007855m.g, Ciclev10007902m.g, Ciclev10007993m.g, Ciclev10008076m.g, Ciclev10008250m.g, Ciclev10008285m.g, Ciclev10008462m.g, Ciclev10008537m.g, Ciclev10008541m.g, Ciclev10008710m.g,
Ciclev10008801m.g, Ciclev10008878m.g, Ciclev10009010m.g, Ciclev10009152m.g, Ciclev10009194m.g, Ciclev10009319m.g, Ciclev10009473m.g, Ciclev10009594m.g, Ciclev10009664m.g, Ciclev10009673m.g, Ciclev10009680m.g, Ciclev10009697m.g, Ciclev10009739m.g, Ciclev10009810m.g, Ciclev10009854m.g, Ciclev10009892m.g, Ciclev10009956m.g, Ciclev10009993m.g, Ciclev10010074m.g, Ciclev10010145m.g, Ciclev10010261m.g, Ciclev10010397m.g, Ciclev10010451m.g, Ciclev10010500m.g, Ciclev10010515m.g,
Ciclev10010631m.g, Ciclev10010652m.g, Ciclev10010662m.g, Ciclev10010665m.g, Ciclev10010679m.g, Ciclev10010791m.g, Ciclev10010792m.g, Ciclev10010838m.g, Ciclev10010845m.g, Ciclev10010857m.g, Ciclev10010902m.g, Ciclev10010922m.g, Ciclev10010953m.g, Ciclev10011083m.g, Ciclev10011234m.g, Ciclev10011277m.g, Ciclev10011394m.g, Ciclev10011471m.g, Ciclev10011492m.g, Ciclev10011515m.g, Ciclev10011761m.g, Ciclev10011798m.g, Ciclev10011820m.g, Ciclev10011905m.g, Ciclev10011910m.g,
Ciclev10011951m.g, Ciclev10012400m.g, Ciclev10012590m.g, Ciclev10012849m.g, Ciclev10013130m.g, Ciclev10013153m.g, Ciclev10013242m.g, Ciclev10013249m.g, Ciclev10013277m.g, Ciclev10013301m.g, Ciclev10013356m.g, Ciclev10013473m.g, Ciclev10013477m.g, Ciclev10013527m.g, Ciclev10013560m.g, Ciclev10013573m.g, Ciclev10013579m.g, Ciclev10013603m.g, Ciclev10013628m.g, Ciclev10013682m.g, Ciclev10013767m.g, Ciclev10013772m.g, Ciclev10013784m.g, Ciclev10013828m.g, Ciclev10013848m.g,
Ciclev10013870m.g, Ciclev10013911m.g, Ciclev10013959m.g, Ciclev10013989m.g, Ciclev10014104m.g, Ciclev10014117m.g, Ciclev10014232m.g, Ciclev10014280m.g, Ciclev10014300m.g, Ciclev10014371m.g, Ciclev10014388m.g, Ciclev10014418m.g, Ciclev10014426m.g, Ciclev10014450m.g, Ciclev10014455m.g, Ciclev10014464m.g, Ciclev10014540m.g, Ciclev10014631m.g, Ciclev10014778m.g, Ciclev10014889m.g, Ciclev10014943m.g, Ciclev10014944m.g, Ciclev10014993m.g, Ciclev10014998m.g, Ciclev10015346m.g,
Ciclev10015469m.g, Ciclev10015526m.g, Ciclev10015583m.g, Ciclev10015648m.g, Ciclev10015924m.g, Ciclev10015936m.g, Ciclev10016031m.g, Ciclev10016102m.g, Ciclev10016237m.g, Ciclev10016270m.g, Ciclev10016286m.g, Ciclev10016355m.g, Ciclev10016401m.g, Ciclev10016688m.g, Ciclev10016709m.g, Ciclev10016755m.g, Ciclev10016846m.g, Ciclev10017081m.g, Ciclev10017087m.g, Ciclev10017209m.g, Ciclev10017221m.g, Ciclev10017258m.g, Ciclev10017434m.g, Ciclev10017437m.g, Ciclev10017536m.g,
Ciclev10017622m.g, Ciclev10017695m.g, Ciclev10017696m.g, Ciclev10017794m.g, Ciclev10017890m.g, Ciclev10017995m.g, Ciclev10018012m.g, Ciclev10018122m.g, Ciclev10018352m.g, Ciclev10018392m.g, Ciclev10018406m.g, Ciclev10018460m.g, Ciclev10018507m.g, Ciclev10018535m.g, Ciclev10018622m.g, Ciclev10018716m.g, Ciclev10018797m.g, Ciclev10018858m.g, Ciclev10018933m.g, Ciclev10019155m.g, Ciclev10019179m.g, Ciclev10019205m.g, Ciclev10019345m.g, Ciclev10019351m.g, Ciclev10019383m.g,
Ciclev10019459m.g, Ciclev10019470m.g, Ciclev10020016m.g, Ciclev10020047m.g, Ciclev10020172m.g, Ciclev10020222m.g, Ciclev10020230m.g, Ciclev10020350m.g, Ciclev10020368m.g, Ciclev10020399m.g, Ciclev10020410m.g, Ciclev10020453m.g, Ciclev10020618m.g, Ciclev10020714m.g, Ciclev10020776m.g, Ciclev10020883m.g, Ciclev10020923m.g, Ciclev10020962m.g, Ciclev10020996m.g, Ciclev10021043m.g, Ciclev10021187m.g, Ciclev10021190m.g, Ciclev10021260m.g, Ciclev10021856m.g, Ciclev10021877m.g,
Ciclev10021950m.g, Ciclev10022077m.g, Ciclev10022120m.g, Ciclev10022213m.g, Ciclev10022281m.g, Ciclev10022286m.g, Ciclev10022345m.g, Ciclev10022413m.g, Ciclev10022548m.g, Ciclev10022650m.g, Ciclev10022828m.g, Ciclev10022854m.g, Ciclev10022948m.g, Ciclev10022988m.g, Ciclev10023031m.g, Ciclev10023034m.g, Ciclev10023075m.g, Ciclev10023228m.g, Ciclev10023298m.g, Ciclev10023485m.g, Ciclev10023541m.g, Ciclev10023602m.g, Ciclev10023626m.g, Ciclev10023682m.g, Ciclev10023690m.g,
Ciclev10023693m.g, Ciclev10023740m.g, Ciclev10023855m.g, Ciclev10023859m.g, Ciclev10023879m.g, Ciclev10023887m.g, Ciclev10023952m.g, Ciclev10024076m.g, Ciclev10024148m.g, Ciclev10024197m.g, Ciclev10024289m.g, Ciclev10024318m.g, Ciclev10024365m.g, Ciclev10024512m.g, Ciclev10024522m.g, Ciclev10024541m.g, Ciclev10024767m.g, Ciclev10024845m.g, Ciclev10024846m.g, Ciclev10024994m.g, Ciclev10024995m.g, Ciclev10025020m.g, Ciclev10025103m.g, Ciclev10025158m.g, Ciclev10025260m.g,
Ciclev10025329m.g, Ciclev10025352m.g, Ciclev10025373m.g, Ciclev10025428m.g, Ciclev10025585m.g, Ciclev10025622m.g, Ciclev10025668m.g, Ciclev10025746m.g, Ciclev10025792m.g, Ciclev10025803m.g, Ciclev10025916m.g, Ciclev10025928m.g, Ciclev10025997m.g, Ciclev10026224m.g, Ciclev10026274m.g, Ciclev10026291m.g, Ciclev10026305m.g, Ciclev10026363m.g, Ciclev10026391m.g, Ciclev10026503m.g, Ciclev10026849m.g, Ciclev10026994m.g, Ciclev10027011m.g, Ciclev10027012m.g, Ciclev10027109m.g,
Ciclev10027204m.g, Ciclev10027260m.g, Ciclev10027270m.g, Ciclev10027346m.g, Ciclev10027390m.g, Ciclev10027486m.g, Ciclev10027558m.g, Ciclev10027702m.g, Ciclev10027721m.g, Ciclev10027734m.g, Ciclev10027754m.g, Ciclev10027769m.g, Ciclev10027981m.g, Ciclev10028023m.g, Ciclev10028062m.g, Ciclev10028082m.g, Ciclev10028101m.g, Ciclev10028159m.g, Ciclev10028201m.g, Ciclev10028301m.g, Ciclev10028302m.g, Ciclev10028347m.g, Ciclev10028419m.g, Ciclev10028600m.g, Ciclev10028651m.g,
Ciclev10028738m.g, Ciclev10028818m.g, Ciclev10028824m.g, Ciclev10029031m.g, Ciclev10029047m.g, Ciclev10029109m.g, Ciclev10029286m.g, Ciclev10029299m.g, Ciclev10029379m.g, Ciclev10029482m.g, Ciclev10029606m.g, Ciclev10029726m.g, Ciclev10029728m.g, Ciclev10029754m.g, Ciclev10029787m.g, Ciclev10029936m.g, Ciclev10030008m.g, Ciclev10030069m.g, Ciclev10030271m.g, Ciclev10030411m.g, Ciclev10030542m.g, Ciclev10030570m.g, Ciclev10030571m.g, Ciclev10030581m.g, Ciclev10030610m.g,
Ciclev10030635m.g, Ciclev10030655m.g, Ciclev10030723m.g, Ciclev10030762m.g, Ciclev10030820m.g, Ciclev10030876m.g, Ciclev10031077m.g, Ciclev10031090m.g, Ciclev10031156m.g, Ciclev10031200m.g, Ciclev10031215m.g, Ciclev10031260m.g, Ciclev10031326m.g, Ciclev10031363m.g, Ciclev10031368m.g, Ciclev10031369m.g, Ciclev10031390m.g, Ciclev10031532m.g, Ciclev10031635m.g, Ciclev10031750m.g, Ciclev10031886m.g, Ciclev10031891m.g, Ciclev10031914m.g, Ciclev10032130m.g, Ciclev10032291m.g,
Ciclev10032534m.g, Ciclev10032537m.g, Ciclev10032651m.g, Ciclev10032681m.g, Ciclev10032741m.g, Ciclev10032776m.g, Ciclev10032797m.g, Ciclev10032828m.g, Ciclev10032833m.g, Ciclev10032914m.g, Ciclev10033000m.g, Ciclev10033164m.g, Ciclev10033206m.g, Ciclev10033246m.g, Ciclev10033295m.g, Ciclev10033321m.g, Ciclev10033364m.g, Ciclev10033427m.g, Ciclev10033479m.g, Ciclev10033519m.g, Ciclev10033531m.g, Ciclev10033676m.g, Ciclev10033693m.g, Ciclev10033699m.g, Ciclev10033781m.g,
Ciclev10033805m.g, Ciclev10033834m.g, Ciclev10033880m.g, Ciclev10033899m.g, Ciclev10033909m.g
